Pathway: Valine, leucine and isoleucine biosynthesis - Chryseobacterium joostei
KEGG pathway cjt00290
Organism: Chryseobacterium joostei (Prokaryotes > Bacteria > Bacteroidota > Chryseobacterium)
Genes are placed on KEGG's reference pathway by orthology. The organism may not use every step.
Class: Metabolism > Amino acid metabolism

[Valine/isoleucine biosynthesis, pyruvate => valine / 2-oxobutanoate => isoleucine (module M00019, complete in this genome)]
1. Pyruvate => (S)-2-Acetolactate. (S)-2-Acetolactate + CO2 <=> 2 Pyruvate (R00226, EC 2.2.1.6). Catalysed by acetolactate synthase I/II/III large subunit: ilvB (EG359_21345); acetolactate synthase I/III small subunit: EG359_21350.
2. (S)-2-Acetolactate <=> 3-Hydroxy-3-methyl-2-oxobutanoic acid (R05071, EC 1.1.1.86). Catalysed by ketol-acid reductoisomerase: ilvC (EG359_21355).
3. 3-Hydroxy-3-methyl-2-oxobutanoic acid <=> (R)-2,3-Dihydroxy-3-methylbutanoate. (R)-2,3-Dihydroxy-3-methylbutanoate + NADP+ <=> 3-Hydroxy-3-methyl-2-oxobutanoic acid + NADPH + H+ (R04440, EC 1.1.1.86). Catalysed by ketol-acid reductoisomerase: ilvC.
  Alternative to steps 2-3: (S)-2-Acetolactate => (R)-2,3-Dihydroxy-3-methylbutanoate. (R)-2,3-Dihydroxy-3-methylbutanoate + NADP+ <=> (S)-2-Acetolactate + NADPH + H+ (R04439, EC 1.1.1.86). Catalysed by ketol-acid reductoisomerase: ilvC.
4. (R)-2,3-Dihydroxy-3-methylbutanoate => 3-Methyl-2-oxobutanoic acid. (R)-2,3-Dihydroxy-3-methylbutanoate <=> 3-Methyl-2-oxobutanoic acid + H2O (R04441, EC 4.2.1.9). Catalysed by dihydroxy-acid dehydratase: ilvD (EG359_21340).
5. 3-Methyl-2-oxobutanoic acid => L-Valine. L-Valine + 2-Oxoglutarate <=> 3-Methyl-2-oxobutanoic acid + L-Glutamate (R01214, EC 2.6.1.42). Catalysed by branched-chain amino acid aminotransferase: EG359_01305, ilvE (EG359_21335).
6. New starting compound: 2-Oxobutanoate => (S)-2-Aceto-2-hydroxybutanoate. Pyruvate + 2-Oxobutanoate <=> (S)-2-Aceto-2-hydroxybutanoate + CO2 (R08648, EC 2.2.1.6). Catalysed by acetolactate synthase I/II/III large subunit: ilvB; acetolactate synthase I/III small subunit: EG359_21350.
7. (S)-2-Aceto-2-hydroxybutanoate <=> (R)-3-Hydroxy-3-methyl-2-oxopentanoate (R05069, EC 1.1.1.86). Catalysed by ketol-acid reductoisomerase: ilvC.
8. (R)-3-Hydroxy-3-methyl-2-oxopentanoate <=> (R)-2,3-Dihydroxy-3-methylpentanoate. (R)-2,3-Dihydroxy-3-methylpentanoate + NADP+ <=> (R)-3-Hydroxy-3-methyl-2-oxopentanoate + NADPH + H+ (R05068, EC 1.1.1.86). Catalysed by ketol-acid reductoisomerase: ilvC.
9. (R)-2,3-Dihydroxy-3-methylpentanoate => (S)-3-Methyl-2-oxopentanoic acid. (R)-2,3-Dihydroxy-3-methylpentanoate <=> (S)-3-Methyl-2-oxopentanoic acid + H2O (R05070, EC 4.2.1.9). Catalysed by dihydroxy-acid dehydratase: ilvD.
10. (S)-3-Methyl-2-oxopentanoic acid => L-Isoleucine. L-Isoleucine + 2-Oxoglutarate <=> (S)-3-Methyl-2-oxopentanoic acid + L-Glutamate (R02199, EC 2.6.1.42). Catalysed by branched-chain amino acid aminotransferase: EG359_01305, ilvE.

[Leucine biosynthesis, 2-oxoisovalerate => 2-oxoisocaproate (module M00432, complete in this genome)]
1. 3-Methyl-2-oxobutanoic acid + Acetyl-CoA => alpha-Isopropylmalate. alpha-Isopropylmalate + CoA <=> Acetyl-CoA + 3-Methyl-2-oxobutanoic acid + H2O (R01213, EC 2.3.3.13). Catalysed by 2-isopropylmalate synthase: EG359_02780.
2. alpha-Isopropylmalate <=> (2R,3S)-3-Isopropylmalate. alpha-Isopropylmalate <=> 2-Isopropylmaleate + H2O (R03968, EC 4.2.1.33). Catalysed by 3-isopropylmalate/(R)-2-methylmalate dehydratase large subunit: leuC (EG359_02785); 3-isopropylmalate/(R)-2-methylmalate dehydratase small subunit: leuD (EG359_02790). Then: (2R,3S)-3-Isopropylmalate <=> 2-Isopropylmaleate + H2O (R04001, EC 4.2.1.33). Catalysed by 3-isopropylmalate/(R)-2-methylmalate dehydratase large subunit: leuC; 3-isopropylmalate/(R)-2-methylmalate dehydratase small subunit: leuD.
3. (2R,3S)-3-Isopropylmalate => 4-Methyl-2-oxopentanoate. (2R,3S)-3-Isopropylmalate + NAD+ <=> (2S)-2-Isopropyl-3-oxosuccinate + NADH + H+ (R04426, EC 1.1.1.85). Catalysed by 3-isopropylmalate dehydrogenase: leuB (EG359_02795). Then: 4-Methyl-2-oxopentanoate + CO2 <=> (2S)-2-Isopropyl-3-oxosuccinate (R01652). Non-enzymatic.

[Isoleucine biosynthesis, pyruvate => 2-oxobutanoate (module M00535, partly present)]
1. Pyruvate => (R)-2-Methylmalate. Reaction R07399. No gene is listed for this step.
2. (R)-2-Methylmalate => 2-Methylmaleate. (R)-2-Methylmalate <=> 2-Methylmaleate + H2O (R03896, EC 4.2.1.35). Catalysed by 3-isopropylmalate/(R)-2-methylmalate dehydratase large subunit: leuC; 3-isopropylmalate/(R)-2-methylmalate dehydratase small subunit: leuD.
3. 2-Methylmaleate => D-erythro-3-Methylmalate. 2-Methylmaleate + H2O <=> D-erythro-3-Methylmalate (R03898, EC 4.2.1.35). Catalysed by 3-isopropylmalate/(R)-2-methylmalate dehydratase large subunit: leuC; 3-isopropylmalate/(R)-2-methylmalate dehydratase small subunit: leuD.
4. D-erythro-3-Methylmalate => 2-Oxobutanoate. 2-Oxobutanoate + CO2 + NADH + H+ <=> D-erythro-3-Methylmalate + NAD+ (R00994, EC 1.1.1.85). Catalysed by 3-isopropylmalate dehydrogenase: leuB.

[Further reactions]
  L-Threonine => 2-Oxobutanoate. L-Threonine <=> 2-Oxobutanoate + Ammonia (R00996, EC 4.3.1.19). Catalysed by threonine dehydratase: ilvA (EG359_21360).
  L-Leucine <=> 4-Methyl-2-oxopentanoate. L-Leucine + 2-Oxoglutarate <=> 4-Methyl-2-oxopentanoate + L-Glutamate (R01090, EC 2.6.1.42). Catalysed by branched-chain amino acid aminotransferase: EG359_01305, ilvE.

[Compounds on the reference map, across all species]
Pyruvate; Acetyl-CoA; 2-Oxobutanoate; L-Leucine; 3-Methyl-2-oxobutanoic acid; L-Valine; L-Threonine; 4-Methyl-2-oxopentanoate; L-Isoleucine; (S)-3-Methyl-2-oxopentanoic acid; 2-Methylmaleate; alpha-Isopropylmalate; (R)-2-Methylmalate; 2-Isopropylmaleate; 3-Hydroxy-3-methyl-2-oxobutanoic acid; (2S)-2-Isopropyl-3-oxosuccinate; (R)-2,3-Dihydroxy-3-methylbutanoate; (2R,3S)-3-Isopropylmalate; (S)-2-Aceto-2-hydroxybutanoate; (R)-2,3-Dihydroxy-3-methylpentanoate; (S)-2-Acetolactate; D-erythro-3-Methylmalate; (R)-3-Hydroxy-3-methyl-2-oxopentanoate

[Modules complete in this genome]
  Valine/isoleucine biosynthesis, pyruvate => valine / 2-oxobutanoate => isoleucine (M00019)
  Isoleucine biosynthesis, threonine => 2-oxobutanoate => isoleucine (M00570)
  Leucine biosynthesis, 2-oxoisovalerate => 2-oxoisocaproate (M00432)

[Related pathways]
  Glycine, serine and threonine metabolism; Valine, leucine and isoleucine degradation; Pyruvate metabolism
